# Desulfitobacterium hafniense

Carbohydrate-active enzymes of this genome, by CAZy family (locus or protein name [GenBank protein]).
Taxonomy ID: 49338
Lineage: cellular organisms; Bacteria; Bacillati; Bacillota; Clostridia; Eubacteriales; Desulfitobacteriaceae; Desulfitobacterium
Glycoside Hydrolases (GH) in 9 proteins; GlycosylTransferases (GT) in 35 proteins; Carbohydrate Esterases (CE) in 5 proteins; Carbohydrate-Binding Modules (CBM) in 18 proteins

GH3 (1): DPCES_4596 [CDX04482.1]
GH18 (2): DPCES_3588 [CDX03474.1]; DPCES_0224 [CDX00111.1]
GH23 (2): DPCES_1467 [CDX01354.1]; DPCES_3197 [CDX03084.1]
GT2 (9): DPCES_2915 [CDX02802.1]; DPCES_2465 [CDX02352.1]; DPCES_0328 [CDX00215.1]; DPCES_0233 [CDX00120.1]; DPCES_4803 [CDX04689.1]; DPCES_1557 [CDX01444.1]; DPCES_4809 [CDX04695.1]; DPCES_2598 [CDX02485.1]; DPCES_2600 [CDX02487.1]
GT4 (8): DPCES_3594 [CDX03480.1]; DPCES_4873 [CDX04759.1]; DPCES_5136 [CDX05022.1]; DPCES_4806 [CDX04692.1]; DPCES_2648 [CDX02535.1]; DPCES_4808 [CDX04694.1]; DPCES_3593 [CDX03479.1]; DPCES_3597 [CDX03483.1]
GT5 (1): DPCES_2232 [CDX02119.1]
GT8 (1): DPCES_4407 (fragment) [CDX04293.1]
GT26 (1): DPCES_5139 [CDX05025.1]
GT28 (3): DPCES_2201 [CDX02088.1]; DPCES_3140 [CDX03027.1]; DPCES_3433 [CDX03319.1]
GT35 (1): DPCES_2235 [CDX02122.1]
GT51 (2): DPCES_0534 [CDX00421.1]; DPCES_0380 [CDX00267.1]
GT119 (4): DPCES_3141 [CDX03028.1]; DPCES_2437 [CDX02324.1]; DPCES_3396 [CDX03282.1]; DPCES_2901 [CDX02788.1]
GT121 (1): DPCES_3596 [CDX03482.1]
GTnc (3): DPCES_4869 [CDX04755.1]; DPCES_4239 [CDX04125.1]; DPCES_3248 [CDX03135.1]
GTnc+GTnc (1): DPCES_0690 [CDX00577.1]
CE4 (4): DPCES_2718 [CDX02605.1]; DPCES_4497 [CDX04383.1]; DPCES_2039 [CDX01926.1]; DPCES_5104 [CDX04990.1]
CE7 (1): DPCES_0456 [CDX00343.1]
CBM2 (1): DPCES_4857 [CDX04743.1]
CBM34+GH13+GH77 (1): DPCES_2231 [CDX02118.1]
CBM48+GH13 (1): DPCES_2236 [CDX02123.1]
CBM50 (12): DPCES_4543 [CDX04429.1]; DPCES_4266 [CDX04152.1]; DPCES_1615 [CDX01502.1]; DPCES_1191 [CDX01078.1]; DPCES_1771 [CDX01658.1]; DPCES_1849 [CDX01736.1]; DPCES_1956 [CDX01843.1]; DPCES_2571 [CDX02458.1]; DPCES_3418 [CDX03304.1]; DPCES_3507 [CDX03393.1]; DPCES_5186 [CDX05072.1]; DPCES_5209 [CDX05095.1]
CBM50+CBM50 (2): DPCES_1107 [CDX00994.1]; DPCES_1221 [CDX01108.1]
CBM50+GH18 (1): DPCES_5103 [CDX04989.1]